Organism: Sinosuthora webbiana. Proteins placed by automatic annotation (unreviewed entries).

Member: molybdopterin molybdotransferase (EC 2.10.1.1); molybdopterin adenylyltransferase (EC 2.7.7.75). Genes: Gphn (SINWEB_R12247, A0A7K4UL04)
  adenylyl-molybdopterin + molybdate = Mo-molybdopterin + AMP + H(+) [RHEA:35047]
  molybdopterin + ATP + H(+) = adenylyl-molybdopterin + diphosphate [RHEA:31331]
Other members. Genes: Mocs1_0 (SINWEB_R12863, A0A7K4UF13)

Pathway: molybdopterin biosynthesis (cofactor biosynthesis) in Sinosuthora webbiana.
